Oxidoreductases: acting on the aldehyde or oxo group of donors (EC 1.2) in the metabolic network seed_Seed176299_10 of Agrobacterium fabrum (strain C58 / ATCC 33970) (Agrobacterium tumefaciens (strain C58))

- glycolaldehyde:NAD+ oxidoreductase (rxn00979): NADH + 2 H(+) + glycolate <=> NAD(+) + glycolaldehyde + H2O [cytoplasm]. EC 1.2.1.3, 1.2.1.21, 1.2.1.19, 1.2.1.5
- D-Glyceraldehyde:NAD+ oxidoreductase (rxn01286): (R)-glycerate + NADH + 2 H(+) <=> NAD(+) + D-glyceraldehyde + H2O [cytoplasm]. Genes: peg.2233 or peg.2152 or peg.3241 or peg.3767 or peg.3776 or peg.4048 or peg.4655 or peg.4903. EC 1.2.1.3
- (S)-1-pyrroline-5-carboxylate:NAD+ oxidoreductase (rxn00503): NADH + H(+) + L-glutamate <=> (S)-1-pyrroline-5-carboxylate + NAD(+) + 2 H2O [cytoplasm]. Genes: peg.3971. EC 1.2.1.88
- pyruvate:thiamin diphosphate acetaldehydetransferase (decarboxylating) (rxn00011): H(+) + pyruvate + thiamine diphosphate => CO2 + 2-(1-hydroxyethyl)thiamine diphosphate [cytoplasm]. Genes: (peg.1450 and peg.1451) or (peg.2045 and peg.2046). EC 1.2.4.1, 2.2.1.6, 4.1.1.1
- L-Glutamate 5-semialdehyde:NAD+ oxidoreductase (rxn00183): L-glutamate 5-semialdehyde + NAD(+) + H2O <=> NADH + 2 H(+) + L-glutamate [cytoplasm]. Genes: peg.3971. EC 1.2.1.88
- Succinate-semialdehyde:NADP+ oxidoreductase (rxn00509): NADP(+) + succinate semialdehyde + H2O <=> NADPH + 2 H(+) + succinate [cytoplasm]. Genes: peg.4054 or peg.3243 or peg.4569 or peg.4825. EC 1.2.1.79, 1.2.1.16
- R00621 (rxn00441): 2-oxoglutarate + 5 H(+) + thiamine diphosphate => CO2 + 3-carboxy-1-hydroxypropylthiamine diphosphate [cytoplasm]. Genes: peg.2639. EC 1.2.4.2
- 2,5-dioxopentanoate:NADP+ 5-oxidoreductase (rxn00196): NADP(+) + 2,5-dioxopentanoate + H2O <=> 2-oxoglutarate + NADPH + 2 H(+) [cytoplasm]. Genes: peg.3337 or peg.3101. EC 1.2.1.26
- R07600 (rxn07431): (R)-lipoamide + 2-methyl-1-hydroxypropylthiamine diphosphate <=> 3 H(+) + thiamine diphosphate + S-(2-methylpropanoyl)-dihydrolipoamide [cytoplasm]. Genes: peg.3311 and peg.3312. EC 1.2.4.4
- R07604 (rxn07435): (R)-lipoamide + 2-Methyl-1-hydroxybutyl-ThPP <=> thiamine diphosphate + [Dihydrolipoyllysine-residue (2-methylpropanoyl)transferase] S-(2-methylbutanoyl)dihydrolipoyllysine [cytoplasm]. Genes: peg.3311 and peg.3312. EC 1.2.4.4
- R07602 (rxn07433): (R)-lipoamide + 3-Methyl-1-hydroxybutyl-ThPP <=> thiamine diphosphate + [Dihydrolipoyllysine-residue (2-methylpropanoyl)transferase] S-(3-methylbutanoyl)dihydrolipoyllysine [cytoplasm]. Genes: peg.3311 and peg.3312. EC 1.2.4.4
- R07599 (rxn07430): 4 H(+) + thiamine diphosphate + 3-methyl-2-oxobutanoate => CO2 + 2-methyl-1-hydroxypropylthiamine diphosphate [cytoplasm]. Genes: peg.3311 and peg.3312. EC 1.2.4.4
- R07603 (rxn07434): (S)-3-methyl-2-oxopentanoate + 4 H(+) + thiamine diphosphate => CO2 + 2-Methyl-1-hydroxybutyl-ThPP [cytoplasm]. Genes: peg.3311 and peg.3312. EC 1.2.4.4
- R07601 (rxn07432): 4 H(+) + thiamine diphosphate + 4-methyl-2-oxopentanoate => CO2 + 3-Methyl-1-hydroxybutyl-ThPP [cytoplasm]. Genes: peg.3311 and peg.3312. EC 1.2.4.4
- R03270 (rxn02342): (R)-lipoamide + 2-(1-hydroxyethyl)thiamine diphosphate <=> thiamine diphosphate + (R)-S(6)-acetyldihydrolipoamide [cytoplasm]. Genes: peg.1450 and peg.1451. EC 1.2.4.1
- R03316 (rxn02376): (R)-lipoamide + 3-carboxy-1-hydroxypropylthiamine diphosphate <=> S-succinyl-dihydrolipoamide + 4 H(+) + thiamine diphosphate [cytoplasm]. Genes: peg.2639. EC 1.2.4.2
- (S)-2-Amino-6-oxohexanoate hydro-lyase (spontaneous) (rxn01664): (S)-2-amino-6-oxohexanoate => H(+) + L-1-piperideine-6-carboxylate + H2O [cytoplasm]. EC 1.2.1.31, 1.4.1.18
- Imidazole acetaldehyde:NAD+ oxidoreductase (rxn02853): NADH + 2 H(+) + imidazole-4-acetate <=> NAD(+) + imidazole-4-acetaldehyde + H2O [cytoplasm]. Genes: peg.2233 or peg.2152 or peg.3241 or peg.3767 or peg.3776 or peg.4048 or peg.4655 or peg.4903. EC 1.2.1.3
- 2-Methyl-3-oxopropanoate:NAD+ oxidoreductase (CoA-propanoylating) (rxn00671): propanoyl-CoA + NADH + CO2 <=> CoA + NAD(+) + 2-methyl-3-oxopropanoate [cytoplasm]. Genes: peg.195. EC 1.2.1.27
- 3-Oxopropanoate:NAD+ oxidoreductase (decarboxylating, CoA-acetylating) (rxn00501): acetyl-CoA + NADH + CO2 <=> CoA + NAD(+) + 3-oxopropanoate [cytoplasm]. Genes: peg.195. EC 1.2.1.27
- (S)-lactaldehyde:NAD+ oxidoreductase (rxn01053): NADH + (S)-lactate + 2 H(+) <=> NAD(+) + (S)-lactaldehyde + H2O [cytoplasm]. Genes: peg.3324 or peg.3966 or peg.4882. EC 1.2.1.3, 1.2.1.22, 1.2.1.21
- D-glyceraldehyde-3-phosphate:NAD+ oxidoreductase (phosphorylating) (rxn00781): (2R)-3-phospho-glyceroyl phosphate + NADH + H(+) <=> NAD(+) + D-glyceraldehyde 3-phosphate + phosphate [cytoplasm]. Genes: peg.3569. EC 1.2.1.12, 1.2.1.59
- D-glyceraldehyde-3-phosphate:NADP+ oxidoreductase (phosphorylating) (rxn00782): (2R)-3-phospho-glyceroyl phosphate + NADPH + H(+) => NADP(+) + D-glyceraldehyde 3-phosphate + phosphate [cytoplasm]. Genes: peg.3569. EC 1.2.1.59
- 4-Aminobutyraldehyde:NAD+ oxidoreductase (rxn01459): NADP(+) + 4-aminobutanal + H2O <=> NADPH + 4-aminobutanoate + 2 H(+) [cytoplasm]. Genes: peg.2233 or peg.2152 or peg.3241 or peg.3767 or peg.3776 or peg.4048 or peg.4655 or peg.4903. EC 1.2.1.19, 1.2.1.3
- 4-aminobutanal:NAD+ 1-oxidoreductase (rxn01851): NADH + 4-aminobutanoate + 2 H(+) <=> NAD(+) + 4-aminobutanal + H2O [cytoplasm]. Genes: peg.2233 or peg.2152 or peg.3241 or peg.3767 or peg.3776 or peg.4048 or peg.4655 or peg.4903. EC 1.2.1.19, 1.2.1.3
- N-acetyl-L-glutamate-5-semialdehyde:NADP+ 5-oxidoreductase (phosphrylating) (rxn02465): NADPH + N-acetyl-L-glutamyl 5-phosphate + H(+) => N-acetyl-L-glutamate 5-semialdehyde + NADP(+) + phosphate [cytoplasm]. Genes: peg.1265. EC 1.2.1.38
- Acetaldehyde:NAD+ oxidoreductase (rxn00506): NAD(+) + acetaldehyde + H2O => NADH + 2 H(+) + acetate [cytoplasm]. Genes: peg.2233 or peg.2152 or peg.3241 or peg.3767 or peg.3776 or peg.4048 or peg.4655 or peg.4903. EC 1.2.1.3, 1.2.1.19, 1.2.1.36, 1.2.1.5
- L-Aspartate-4-semialdehyde:NADP+ oxidoreductase (phosphorylating) (rxn01643): 4-phospho-L-aspartate + NADPH + H(+) => NADP(+) + L-aspartate 4-semialdehyde + phosphate [cytoplasm]. Genes: peg.2502. EC 1.2.1.11
- p-cumic alcohol:NAD+ oxidoreductase (rxn01867): NADH + 2 H(+) + glycine betaine <=> NAD(+) + betaine aldehyde + H2O [cytoplasm]. Genes: peg.825. EC 1.2.1.8
- p-Cumic alcohol:NADP+ oxidoreductase (rxn01868): NADP(+) + betaine aldehyde + H2O <=> NADPH + 2 H(+) + glycine betaine [cytoplasm]. Genes: peg.825. EC 1.2.1.8
- D-erythrose 4-phosphate:NAD+ oxidoreductase (rxn01331): NADH + 4-phospho-D-erythronate + 2 H(+) <=> NAD(+) + D-erythrose 4-phosphate + H2O [cytoplasm]. Genes: peg.3569. EC 1.2.1.72
- L-glutamate-5-semialdehyde:NADP+ 5-oxidoreductase (phosphorylating) (rxn02373): L-glutamyl 5-phosphate + NADPH + H(+) => L-glutamate 5-semialdehyde + NADP(+) + phosphate [cytoplasm]. Genes: peg.2789. EC 1.2.1.41
